Phytohormone action > abscisic acid > perception and signalling > signal transducer (KEG)
Solanum lycopersicum, MapMan bin assignment (MapMan store resource 539)

Identifier: 11.1.2.4
Parent bin: Phytohormone action > abscisic acid > perception and signalling

Genes assigned to this bin (1):
- LOC101267560 (E3 ubiquitin-protein ligase KEG)
